Organism: Fonsecaea monophora. Proteins placed by automatic annotation (unreviewed entries).

Sub-pathway: AMP from IMP
Step 1 of 2: adenylosuccinate synthase (EC 6.3.4.4). Genes: AYO21_01956 (A0A177FKP7)
  IMP + L-aspartate + GTP = N(6)-(1,2-dicarboxyethyl)-AMP + GDP + phosphate + 2 H(+) [RHEA:15753]
Step 2 of 2: adenylosuccinate lyase (EC 4.3.2.2). Genes: AYO21_11942 (A0A177EPK4)
  N(6)-(1,2-dicarboxyethyl)-AMP = fumarate + AMP [RHEA:16853]
  (2S)-2-[5-amino-1-(5-phospho-beta-D-ribosyl)imidazole-4-carboxamido]succinate = 5-amino-1-(5-phospho-beta-D-ribosyl)imidazole-4-carboxamide + fumarate [RHEA:23920]

Pathway: AMP biosynthesis via de novo pathway (purine metabolism) in Fonsecaea monophora.
